Organism: Ovis aries

Ligands in cell-cell communication lists:
- INSL3: listed by ConnectomeDB2025; inferred from the human pair; PMID 12114498, 15649866, 16411781, 20560146
- RLN3: listed by ConnectomeDB2025; inferred from the human pair; PMID 16411781

Receptor: RXFP2